Organism: Ancrocorticia populi. Proteins placed by automatic annotation (unreviewed entries).

Sub-pathway: dimethylallyl diphosphate from (2E)-4-hydroxy-3-methylbutenyl diphosphate
Step 1 of 1: 4-hydroxy-3-methylbut-2-enyl diphosphate reductase (EC 1.17.7.4). Genes: ispH (DD236_02590, A0A2V1K770)
  dimethylallyl diphosphate + 2 oxidized [2Fe-2S]-[ferredoxin] + H2O = (2E)-4-hydroxy-3-methylbut-2-enyl diphosphate + 2 reduced [2Fe-2S]-[ferredoxin] + 2 H(+) [RHEA:24825]
  isopentenyl diphosphate + 2 oxidized [2Fe-2S]-[ferredoxin] + H2O = (2E)-4-hydroxy-3-methylbut-2-enyl diphosphate + 2 reduced [2Fe-2S]-[ferredoxin] + 2 H(+) [RHEA:24488]

Pathway: dimethylallyl diphosphate biosynthesis (isoprenoid biosynthesis) in Ancrocorticia populi.
